One subsystem of EMBL GEMs Pseudoxanthomonas suwonensis 11 1, a genome-scale metabolic model of Pseudoxanthomonas suwonensis 11 1: 13 reactions and 13 genes.
The model file names no subsystems; reactions are grouped by the subsystem or pathway that their identifiers have in BiGG, VMH, KEGG or MetaCyc, so a group may be only a fragment of its pathway.

1. Alkaline phosphatase  Dihydroneopterin, EC 3.1.3.1
   2-Amino-4-hydroxy-6-(erythro-1,2,3-trihydroxypropyl)dihydropteridine triphosphate + 3 H2O -> Dihydroneopterin + 2 H+ + 3 Phosphate  (cytosol)
   Genes: WP_013534464.1

2. Glycolaldehyde dehydrogenase, EC 1.2.1.21
   Glycolaldehyde + H2O + NAD+ -> Glycolate + 2 H+ + NADH  (cytosol)

3. 2-amino-4-hydroxy-6-hydroxymethyldihydropteridine diphosphokinase
   ATP + 2 Amino 4 hydroxy 6 hydroxymethyl 7 8 dihydropteridine -> AMP + H+ + 2 Amino 4 hydroxy 6 hydroxymethyl 7 8 dihydropteridine diphosphate  (cytosol)
   Genes: WP_013533893.1

4. Dihydropteroate synthase, EC 2.5.1.15
   4-Aminobenzoate + 2 Amino 4 hydroxy 6 hydroxymethyl 7 8 dihydropteridine diphosphate -> Dihydropteroate + Diphosphate  (cytosol)
   Genes: WP_013533893.1 or WP_013534485.1

5. Dihydrofolate reductase
   7,8-Dihydrofolate + NADP+ <-> NADPH + Folate  (cytosol)
   Genes: WP_013534237.1

6. Folate reductase, EC 1.5.1.3
   NADPH + Folate -> 7,8-Dihydrofolate + NADP+  (cytosol)
   Genes: WP_013534237.1

7. Aminomethyltransferase, EC 2.1.2.10
   5-Formyltetrahydrofolate + H+ -> H2O + 5,10-Methenyltetrahydrofolate  (cytosol)
   Genes: WP_013536298.1

8. Methenyltetrahydrofolate cyclohydrolase, EC 3.5.4.9
   H2O + 5,10-Methenyltetrahydrofolate <-> 10-Formyltetrahydrofolate + H+  (cytosol)
   Genes: WP_013535081.1

9. Formyltetrahydrofolate deformylase, EC 3.5.1.10
   10-Formyltetrahydrofolate + H2O -> Formate + H+ + 5,6,7,8-Tetrahydrofolate  (cytosol)
   Genes: WP_013533758.1

10. Glycine Cleavage System, EC 2.1.2.10
   Glycine + NAD+ + 5,6,7,8-Tetrahydrofolate -> CO2 + 5,10-Methylenetetrahydrofolate + NADH + Ammonium  (cytosol)
   Genes: WP_013534003.1 and WP_013534206.1 and WP_013535828.1 and WP_041764368.1

11. Methylenetetrahydrofolate dehydrogenase (NADP), EC 1.5.1.5
   5,10-Methylenetetrahydrofolate + NADP+ <-> 5,10-Methenyltetrahydrofolate + NADPH  (cytosol)
   Genes: WP_013535081.1

12. Tetrahydrofolate aminomethyltransferase, EC 2.1.2.10
   H2O + 5,10-Methenyltetrahydrofolate -> 5-Formyltetrahydrofolate + H+  (cytosol)
   Genes: WP_013534303.1

13. 5 10 methylenetetrahydrofolatereductase  NADPH, EC 1.5.1.20
   2 H+ + 5,10-Methylenetetrahydrofolate + NADPH -> 5-Methyltetrahydrofolate + NADP+  (cytosol)
   Genes: WP_013534180.1

Genes: WP_013534464.1, WP_013534237.1, WP_013533893.1, WP_013534485.1, WP_013536298.1, WP_013533758.1, WP_013534003.1, WP_013534206.1, WP_013535828.1, WP_041764368.1, WP_013535081.1, WP_013534180.1, WP_013534303.1

Subsystem: Folate Metabolism